A KEGG organism pathway
Organism: Sulfitobacter mediterraneus (Prokaryotes > Bacteria > Alphaproteobacteria > Sulfitobacter)
The steps and any description are KEGG's general ones. This genome's genes are matched to them by orthology.

[Genes]
* cysE (JNX03_02945): serine O-acetyltransferase [K00640; EC 2.3.1.30]

Name of this pathway: Exopolysaccharide biosynthesis - Sulfitobacter mediterraneus
KEGG pathway smed00543
Class: Metabolism > Glycan biosynthesis and metabolism
